# Vitamin B6 metabolism - Rhodoferax saidenbachensis
KEGG pathway rsb00750
Organism: Rhodoferax saidenbachensis (Prokaryotes > Bacteria > Betaproteobacteria > Rhodoferax)
Projected from a reference pathway through KEGG orthologs, so not all of it need apply to this organism.
Only part of this genome's gene assignments is listed here.
Class: Metabolism > Metabolism of cofactors and vitamins

Reactions:
- 2-Oxo-3-hydroxy-4-phosphobutanoate <=> O-Phospho-4-hydroxy-L-threonine. O-Phospho-4-hydroxy-L-threonine + 2-Oxoglutarate <=> 2-Oxo-3-hydroxy-4-phosphobutanoate + L-Glutamate (R05085, EC 2.6.1.52). Catalysed by phosphoserine aminotransferase: RS694_06695.
- O-Phospho-4-hydroxy-L-threonine => 4-Hydroxy-L-threonine. O-Phospho-4-hydroxy-L-threonine + H2O <=> 4-Hydroxy-L-threonine + Orthophosphate (R05086, EC 4.2.3.1). Catalysed by threonine synthase: RS694_08665.
